CTP biosynthesis via de novo pathway in Phialocephala subalpina

Class: Pyrimidine metabolism. Proteins placed by automatic annotation (unreviewed entries).

Sub-pathway: CTP from UDP
Step 2 of 2: CTP synthase (glutamine hydrolyzing) (EC 6.3.4.2). Genes: PAC_10400 (A0A1L7X676), PAC_11529 (A0A1L7X9E1)
  UTP + L-glutamine + ATP + H2O = CTP + L-glutamate + ADP + phosphate + 2 H(+) [RHEA:26426]
